L-serine biosynthesis in Sphingosinicella soli

Class: Amino-acid biosynthesis. Proteins placed by automatic annotation (unreviewed entries).

Sub-pathway: L-serine from 3-phospho-D-glycerate
Step 1 of 3: phosphoglycerate dehydrogenase (EC 1.1.1.95). Genes: GGQ98_003383 (A0A7W7B483)
  (2R)-3-phosphoglycerate + NAD(+) = 3-phosphooxypyruvate + NADH + H(+) [RHEA:12641]
Step 2 of 3: phosphoserine transaminase (EC 2.6.1.52). Genes: GGQ98_003384 (A0A7W7B4E6)
  O-phospho-L-serine + 2-oxoglutarate = 3-phosphooxypyruvate + L-glutamate [RHEA:14329]
Step 3 of 3: phosphoserine phosphatase (EC 3.1.3.3). Genes: GGQ98_000237 (A0A7W7F4U5)
  O-phospho-L-serine + H2O = L-serine + phosphate [RHEA:21208]
  O-phospho-D-serine + H2O = D-serine + phosphate [RHEA:24873]
